One subsystem of EMBL GEMs Gordonia neofelifaecis NRRL B 59395, a genome-scale metabolic model of Gordonia neofelifaecis NRRL B 59395: 3 reactions and 7 genes.
The model file names no subsystems; reactions are grouped by the subsystem or pathway that their identifiers have in BiGG, VMH, KEGG or MetaCyc, so a group may be only a fragment of its pathway.

reaction | equation | compartment | EC | gene rule | PMID
Acyl-CoA dehydrogenase (butanoyl-CoA) | Crotonoyl-CoA + H+ + Nicotinamide adenine dinucleotide - reduced -> Butanoyl-CoA + Nicotinamide adenine dinucleotide | cytosol | 1.3.99.2 | WP_009678020.1 or WP_009679674.1 or WP_009680874.1 or WP_009680987.1 | -
Acyl-CoA dehydrogenase (hexanoyl-CoA) | H+ + Trans-Hex-2-enoyl-CoA + Nicotinamide adenine dinucleotide - reduced -> Hexanoyl-CoA (n-C6:0CoA) + Nicotinamide adenine dinucleotide | cytosol | 1.3.1.44 | WP_009678020.1 or WP_009680987.1 | -
Fatty acid  CoA ligase  tetradecanoate | ATP + Coenzyme A + Tetradecanoate (n-C14:0) -> AMP + Diphosphate + Tetradecanoyl-CoA (n-C14:0CoA) | cytosol | - | WP_008382214.1 or WP_009679677.1 or WP_009680389.1 | -

Genes: WP_009678020.1, WP_009679674.1, WP_009680874.1, WP_009680987.1, WP_008382214.1, WP_009679677.1, WP_009680389.1

Subsystem: Fatty Acid Degradation